Pathway: Selenocompound metabolism - Pectobacterium odoriferum
KEGG pathway pcv00450
Organism: Pectobacterium odoriferum (Prokaryotes > Bacteria > Enterobacteria > Pectobacterium)
The steps and any description are KEGG's general ones. This genome's genes are matched to them by orthology.
Class: Metabolism > Metabolism of other amino acids

## Reactions
* L-Selenocysteine => L-Alanine + Hydrogen selenide. L-Selenocysteine + Reduced acceptor <=> Hydrogen selenide + L-Alanine + Acceptor (R03599, EC 4.4.1.16). Catalysed by cysteine desulfurase / selenocysteine lyase: BCS7_12265.
* Selenate => Adenylyl selenate. ATP + Selenate <=> Diphosphate + Adenylyl selenate (R04929, EC 2.7.7.4). Catalysed by sulfate adenylyltransferase subunit 1: cysN (BCS7_16955); sulfate adenylyltransferase subunit 2: BCS7_16960.
* Se-Methyl-L-selenocysteine => Methaneselenol. Se-Methyl-L-selenocysteine + H2O <=> Pyruvate + Ammonia + Methaneselenol (R09366, EC 4.4.1.1). Catalysed by cystathionine gamma-lyase: BCS7_13890.
* L-Selenocysteine => L-Selenocystathionine. O-Phosphorylhomoserine + L-Selenocysteine <=> L-Selenocystathionine + Orthophosphate (R04944, EC 2.5.1.48). Catalysed by cystathionine gamma-synthase: BCS7_20310.
* L-Selenocystathionine => Selenohomocysteine. L-Selenocystathionine + H2O <=> Selenohomocysteine + Ammonia + Pyruvate (R04941, EC 4.4.1.13). Catalysed by cysteine-S-conjugate beta-lyase: BCS7_01770.
* Selenohomocysteine => L-Selenomethionine. Selenohomocysteine + 5-Methyltetrahydropteroyltri-L-glutamate <=> L-Selenomethionine + Tetrahydropteroyltri-L-glutamate (R09365, EC 2.1.1.13, 2.1.1.14). Catalysed by 5-methyltetrahydrofolate--homocysteine methyltransferase: metH (BCS7_18805); 5-methyltetrahydropteroyltriglutamate--homocysteine methyltransferase: BCS7_00705, BCS7_07315.
* L-Selenomethionine => Methaneselenol. L-Selenomethionine + H2O <=> Methaneselenol + Ammonia + 2-Oxobutanoate (R04770, EC 4.4.1.1). Catalysed by cystathionine gamma-lyase: BCS7_13890.
* L-Selenomethionine => Selenomethionyl-tRNA(Met). ATP + L-Selenomethionine + tRNA(Met) <=> AMP + Diphosphate + Selenomethionyl-tRNA(Met) (R04773, EC 6.1.1.10). Catalysed by methionyl-tRNA synthetase: metG (BCS7_06605).
* L-Selenocysteine => L-Selenocystathionine. O-Succinyl-L-homoserine + L-Selenocysteine <=> L-Selenocystathionine + Succinate (R04946, EC 2.5.1.48). Catalysed by cystathionine gamma-synthase: BCS7_20310.
* Selenite => Hydrogen selenide. Hydrogen selenide + 3 NADP+ + 3 H2O <=> Selenite + 3 NADPH + 5 H+ (R03596, EC 1.8.1.9). Catalysed by thioredoxin reductase (NADPH): BCS7_08595.
* Methylselenic acid => Methaneselenol. 2 NADPH + 2 H+ + Methylselenic acid <=> 2 NADP+ + 2 H2O + Methaneselenol (R09372, EC 1.8.1.9). Catalysed by thioredoxin reductase (NADPH): BCS7_08595.
